Gut microbiome atlas model msp_0592: Ascorbate and aldarate metabolism
Organism: unclassified Christensenellaceae-Catabacteriaceae (metagenomic species pangenome msp_0592)
5 reactions.
The model file names no subsystems; reactions are grouped by the subsystem or pathway that their identifiers have in BiGG, VMH, KEGG or MetaCyc, so a group may be only a fragment of its pathway.

1. D-Glucuronolactone:NAD+ oxidoreductase (rxn02122), EC 1.2.1.3
   2 H2O + NAD + Glucurone => NADH + 3 H+ + D-Glucarate  (cytosol)

2. D-galactarate hydro-lyase (rxn03887), EC 4.2.1.42
   D-Mucic acid => H2O + 5-Dehydro-4-deoxy-D-glucarate  (cytosol)

3. rxn07486, EC 2.7.1.69
   L-Ascorbate + H+ + Protein N-pros-phosphohistidine => Protein histidine + L-Ascorbate 6-phosphate  (cytosol)

4. L-ascorbate 6-phosphate lactonase (rxn07492), EC 3.1.1.-
   H2O + L-Ascorbate 6-phosphate => 3-keto-L-gulonate-6-phosphate  (cytosol)

5. rxn07489, EC 3.1.3.-
   H2O + L-Galactose 1-phosphate => Phosphate + H+ + L-Galactose  (cytosol)